Target: Cbfa2t3
Organism: Mus musculus (translated from human by orthology)
Evidence: text mining, prediction, high-throughput screens or automatic expansion of pathway diagrams; not curated as such by hand
Identifier: B7ZP57

Text-mined or predicted regulation:
Runx1 induces transcription of Cbfa2t3 [ExTRI, ReMap, DoRothEA confidence D; PMID 21518930]
Spi1 (Transcription factor PU.1) induces transcription of Cbfa2t3 [ExTRI, PAZAR, DoRothEA confidence D; PMID 21518930]
Tal1 (T-cell acute lymphocytic leukemia protein 1 homolog) induces transcription of Cbfa2t3 [ARACNe-GTEx, ExTRI, PAZAR, DoRothEA confidence D; PMID 16287841]
Tcf12 (Transcription factor 12) induces transcription of Cbfa2t3 [ENCODE-proximal, ExTRI; PMID 18456661]
Zbtb33 (Transcriptional regulator Kaiso) induces transcription of Cbfa2t3 [ExTRI; PMID 23251453]
Zbtb38 induces transcription of Cbfa2t3 [ExTRI; PMID 23251453]
Zbtb4 (Zinc finger and BTB domain-containing protein 4) induces transcription of Cbfa2t3 [ExTRI; PMID 23251453]
Transcription factors without a cited paper, each regulates transcription of Cbfa2t3: Ascl1, Bcl11a, Bhlhe22, Bhlhe40, E2f5, Hsf1, Irf2, Irf9, Kdm5b, Klf13, Mbd3, Myb, Mynn, Myod1, Neurod1, Nr2f1, Pax5, Setdb1, Smad1, Smad5, Snai2, Tcf7, Tfdp1, Thap1, Tp63, Zeb1, Zfp110, Zfp369, Zkscan1, Znf207 [ReMap, DoRothEA confidence D]; Bcl6 [JASPAR, ReMap, DoRothEA confidence C]; Ctcf, Epas1, Esr1, Ets1, Fos, Foxa1, Mitf, Stat1 [PAZAR, DoRothEA confidence D]; Ebf1, Zbtb7a [ENCODE-proximal, ReMap, DoRothEA confidence D]; Fli1, Tcf3 [ARACNe-GTEx, ReMap, DoRothEA confidence C]; Hnf4a, Tfap2c [HOCOMOCO, PAZAR, DoRothEA confidence C]; Lyl1 [ARACNe-GTEx, HOCOMOCO, ReMap, DoRothEA confidence B]; Mbd2 [HOCOMOCO, ReMap, DoRothEA confidence C]; Nfkb1 [ENCODE-proximal]